# alpha-Linolenic acid metabolism - Pectobacterium punjabense
KEGG pathway ppuj00592
Organism: Pectobacterium punjabense (Prokaryotes > Bacteria > Enterobacteria > Pectobacterium)
Genes are placed on KEGG's reference pathway by orthology. The organism may not use every step.
Class: Metabolism > Lipid metabolism

Reactions:
3-Oxo-OPC8-CoA => OPC6-CoA. OPC6-CoA + Acetyl-CoA <=> CoA + 3-Oxo-OPC8-CoA (R07891, EC 2.3.1.16). Catalysed by acetyl-CoA acyltransferase: fadA (E2566_01130), fadI (E2566_14735).
3-Oxo-OPC6-CoA => OPC4-CoA. OPC4-CoA + Acetyl-CoA <=> CoA + 3-Oxo-OPC6-CoA (R07895, EC 2.3.1.16). Catalysed by acetyl-CoA acyltransferase: fadA, fadI.
3-Oxo-OPC4-CoA => (+)-7-Isojasmonic acid CoA. (+)-7-Isojasmonic acid CoA + Acetyl-CoA <=> CoA + 3-Oxo-OPC4-CoA (R07899, EC 2.3.1.16). Catalysed by acetyl-CoA acyltransferase: fadA, fadI.
Phosphatidylcholine => (9Z,12Z,15Z)-Octadecatrienoic acid. Phosphatidylcholine + H2O <=> 1-Acyl-sn-glycero-3-phosphocholine + (9Z,12Z,15Z)-Octadecatrienoic acid (R07859, EC 3.1.1.4). Catalysed by phospholipase A1/A2: pldA (E2566_20180).
Phosphatidylcholine => (9Z,12Z,15Z)-Octadecatrienoic acid. Phosphatidylcholine + H2O <=> 2-Acyl-sn-glycero-3-phosphocholine + (9Z,12Z,15Z)-Octadecatrienoic acid (R07860, EC 3.1.1.32). Catalysed by phospholipase A1/A2: pldA.
